Protein lipoylation via endogenous pathway in Leptospira fletcheri

Class: Protein modification. Proteins placed by automatic annotation (unreviewed entries).

Sub-pathway: protein N(6)-(lipoyl)lysine from octanoyl-[acyl-carrier-protein]
Step 1 of 2: lipoyl(octanoyl) transferase (EC 2.3.1.181). Genes: EHO60_11075 (A0A4R9GDT0)
  octanoyl-[ACP] + L-lysyl-[protein] = N(6)-octanoyl-L-lysyl-[protein] + holo-[ACP] + H(+) [RHEA:17665]
Step 2 of 2: lipoyl synthase (EC 2.8.1.8). Genes: lipA (EHO60_16310, A0A4R9G5X9)
  [[Fe-S] cluster scaffold protein carrying a second [4Fe-4S](2+) cluster] + N(6)-octanoyl-L-lysyl-[protein] + 2 oxidized [2Fe-2S]-[ferredoxin] + 2 S-adenosyl-L-methionine + 4 H(+) = [[Fe-S] cluster scaffold protein] + N(6)-[(R)-dihydrolipoyl]-L-lysyl-[protein] + 4 Fe(3+) + 2 hydrogen sulfide + 2 5'-deoxyadenosine + 2 L-methionine + 2 reduced [2Fe-2S]-[ferredoxin] [RHEA:16585]
